Pentose phosphate pathway in Kocuria rhizophila DC2201

Class: Carbohydrate degradation. Proteins placed by automatic annotation (unreviewed entries).

Sub-pathway: D-ribulose 5-phosphate from D-glucose 6-phosphate (oxidative stage)
Step 1 of 3: glucose-6-phosphate dehydrogenase (NADP(+)) (EC 1.1.1.49); glucose-6-phosphate dehydrogenase [NAD(P)(+)] (EC 1.1.1.363). Genes: zwf (KRH_12160, B2GH90)
  D-glucose 6-phosphate + NADP(+) = 6-phospho-D-glucono-1,5-lactone + NADPH + H(+) [RHEA:15841]
Step 2 of 3: 6-phosphogluconolactonase (EC 3.1.1.31). Genes: pgl (KRH_12140, B2GH88)
  6-phospho-D-glucono-1,5-lactone + H2O = 6-phospho-D-gluconate + H(+) [RHEA:12556]
Step 3 of 3: phosphogluconate dehydrogenase (NADP(+)-dependent, decarboxylating) (EC 1.1.1.44). Genes: gnd (KRH_14660, B2GJN2)
  6-phospho-D-gluconate + NADP(+) = D-ribulose 5-phosphate + CO2 + NADPH [RHEA:10116]
